L-glutamate biosynthesis II

Organism: Zea mays CML52
Source: MaizeGDB_E2P2_CML52 E2P2 pathway table (computationally predicted pathway/genome database)

Reaction steps:
1. NAD(P)H + 2-oxoglutarate + ammonium + H+ <=> NAD(P)+ + H2O + L-glutamate (EC 1.4.1.3; GLUTAMATE-DEHYDROGENASE-NADP+-RXN)
   enzyme: glutamate dehydrogenase [NAD(P)(+)], encoded by Zm00019ab058910, Zm00019ab414090

Genes (2): Zm00019ab058910, Zm00019ab414090

Identifier: GLUTAMATE-SYN2-PWY
Pathway class: L-glutamate Biosynthesis
Evidence in the reference record: computational

Summary (from the reference record of this pathway):
Summary from MetaCyc: Glutamate is biosynthesized in the mitochondrion from the tricarboxylic acid (TCA) cycle intermediate α-ketoglutarate. As shown in this pathway, glutamate dehydrogenase NAD(P)+ produces glutamate by reductive amination of α-ketoglutarate with ammonia. Glutamate is a precursor of proline, ornithine, arginine and glutamine. Other reactions of glutamate biosynthesis are also found. In bacteria, glutamate dehydrogenase and glutamate synthase are both involved in ammonia assimilation. Glutamate synthase (NADPH) (see pathway glutamate biosynthesis I) is widespread in bacteria and is utilized at low concentrations of ammonia. Glutamate dehydrogenase (NADP+) (see pathway glutamate biosynthesis III) does not appear to operate when ammonia is scarce. In fungi and plants, glutamate synthase (NADH) is also involved in ammonia assimilation (see pathway glutamate biosynthesis IV). Plants and cyanobacteria [PMID 10898944] can use a ferredoxin-dependent glutamate synthase (see pathway glutamate biosynthesis V).
